SMCHD1: predicted functional interactions
Reactome functional interaction network. Organism: Homo sapiens.

SMCHD1 has a predicted functional interaction (classifier score) with EED (0.91), RIF1 (0.94), SMC5 (0.90).